Cholesterol biosynthesis in Monodelphis domestica

Class: Steroid biosynthesis. Proteins placed by automatic annotation (unreviewed entries).

Member: Delta(14)-sterol reductase (EC 1.3.1.70). Genes: TM7SF2 (A0A5F8GAH2)
  4,4-dimethyl-5alpha-cholesta-8,24-dien-3beta-ol + NADP(+) = 4,4-dimethyl-5alpha-cholesta-8,14,24-trien-3beta-ol + NADPH + H(+) [RHEA:18561]
  5alpha-cholest-8,14-dien-3beta-ol + NADPH + H(+) = 5alpha-cholest-8-en-3beta-ol + NADP(+) [RHEA:46456]
  4,4-dimethyl-8,14-cholestadien-3beta-ol + NADPH + H(+) = 4,4-dimethyl-5alpha-cholest-8-en-3beta-ol + NADP(+) [RHEA:46812]
Member: Delta(14)-sterol reductase (EC 1.3.1.70). Genes: LBR (F7EZP0)
  4,4-dimethyl-5alpha-cholesta-8,24-dien-3beta-ol + NADP(+) = 4,4-dimethyl-5alpha-cholesta-8,14,24-trien-3beta-ol + NADPH + H(+) [RHEA:18561]
  4,4-dimethyl-8,14-cholestadien-3beta-ol + NADPH + H(+) = 4,4-dimethyl-5alpha-cholest-8-en-3beta-ol + NADP(+) [RHEA:46812]
  5alpha-cholest-8,14-dien-3beta-ol + NADPH + H(+) = 5alpha-cholest-8-en-3beta-ol + NADP(+) [RHEA:46456]
Member: diphosphomevalonate decarboxylase (EC 4.1.1.33). Genes: MVD (F6Y9W8)
  (R)-5-diphosphomevalonate + ATP = isopentenyl diphosphate + ADP + CO2 + phosphate [RHEA:23732]
Member: Delta(14)-sterol reductase (EC 1.3.1.70). Genes: TM7SF2 (F6X4J5)
  5alpha-cholest-8,14-dien-3beta-ol + NADPH + H(+) = 5alpha-cholest-8-en-3beta-ol + NADP(+) [RHEA:46456]
  4,4-dimethyl-5alpha-cholesta-8,24-dien-3beta-ol + NADP(+) = 4,4-dimethyl-5alpha-cholesta-8,14,24-trien-3beta-ol + NADPH + H(+) [RHEA:18561]
  4,4-dimethyl-8,14-cholestadien-3beta-ol + NADPH + H(+) = 4,4-dimethyl-5alpha-cholest-8-en-3beta-ol + NADP(+) [RHEA:46812]
Member: Delta(14)-sterol reductase (EC 1.3.1.70). Genes: LBR (F6TKZ3)
  5alpha-cholest-8,14-dien-3beta-ol + NADPH + H(+) = 5alpha-cholest-8-en-3beta-ol + NADP(+) [RHEA:46456]
  4,4-dimethyl-8,14-cholestadien-3beta-ol + NADPH + H(+) = 4,4-dimethyl-5alpha-cholest-8-en-3beta-ol + NADP(+) [RHEA:46812]
  4,4-dimethyl-5alpha-cholesta-8,24-dien-3beta-ol + NADP(+) = 4,4-dimethyl-5alpha-cholesta-8,14,24-trien-3beta-ol + NADPH + H(+) [RHEA:18561]
